Organism: Micromonospora sediminicola. Proteins placed by automatic annotation (unreviewed entries).

Member: anhydro-N-acetylmuramic acid kinase (EC 2.7.1.170). Genes: anmK (GA0070622_5093, A0A1A9BGB3)
  1,6-anhydro-N-acetyl-beta-muramate + ATP + H2O = N-acetyl-D-muramate 6-phosphate + ADP + H(+) [RHEA:24952]

Pathway: peptidoglycan recycling (cell wall biogenesis) in Micromonospora sediminicola.
